L-lysine degradation via saccharopine pathway in Limibacillus halophilus

Class: Amino-acid degradation. Proteins placed by automatic annotation (unreviewed entries).

Sub-pathway: glutaryl-CoA from L-lysine
Step 6 of 6: dihydrolipoyllysine-residue succinyltransferase (EC 2.3.1.61). Genes: FHR98_002755 (A0A839SWM8)
  N(6)-[(R)-dihydrolipoyl]-L-lysyl-[protein] + succinyl-CoA = N(6)-[(R)-S(8)-succinyldihydrolipoyl]-L-lysyl-[protein] + CoA [RHEA:15213]
